Transport, Outer Membrane in Spongiibacterium flavum DSM 22638
Subsystem of EMBL GEMs Spongiibacterium flavum DSM 22638, a genome-scale metabolic model of Spongiibacterium flavum DSM 22638. It holds 12 reactions and 6 genes.
The model file names no subsystems; reactions are grouped by the subsystem or pathway that their identifiers have in BiGG, VMH, KEGG or MetaCyc, so a group may be only a fragment of its pathway.

reaction | equation | compartment | EC | gene rule | PMID
3-methylbutanoic acid transport via diffusion (extracellular to periplasm) | 3-Methylbutanoic acid [extracellular space] <=> 3-Methylbutanoic acid [periplasm] | several | - | WP_073177157.1 or WP_073178418.1 | -
CHOLS LPAREN ex RPAREN | Choline sulfate [extracellular space] <=> Choline sulfate [periplasm] | several | - | WP_073176775.1 | -
Fe-enterobactin transport via ton system (extracellular) | Fe-enterobactin [extracellular space] + H+ [periplasm] => H+ [cytosol] + Fe-enterobactin [periplasm] | several | - | - | -
Guanine transport via diffusion (extracellular to periplasm) | Guanine [extracellular space] <=> Guanine [periplasm] | several | - | WP_073177157.1 or WP_073178418.1 | -
Isobutyrate transport via diffusion (extracellular to periplasm) | Isobutyrate [extracellular space] <=> Isobutyrate [periplasm] | several | - | WP_073177157.1 or WP_073178418.1 | -
KDO(2)-lipid IV A transport via vector (periplasm to extracellular) | KDO(2)-lipid IV(A) [periplasm] => KDO(2)-lipid IV(A) [extracellular space] | several | - | - | -
Salmochelin S4 Fe III transport via ton system extracellular | H+ [periplasm] + Salmochelin-S4-Fe-III [extracellular space] => H+ [cytosol] + Salmochelin-S4-Fe-III [periplasm] | several | - | - | -
Toluene  outer membrane porin transport | Toluene [extracellular space] <=> Toluene [periplasm] | several | - | WP_073177157.1 or WP_073178418.1 | -
Novobiocin transport via diffusion (extracellular to periplasm) | Novobiocin [extracellular space] <=> Novobiocin [periplasm] | several | - | none (spontaneous) | -
Novobiocin transport via TolC system | H+ [periplasm] + Novobiocin [periplasm] => H+ [cytosol] + Novobiocin [extracellular space] | several | - | WP_073179684.1 and WP_073179685.1 and WP_073179863.1 | -
Rifampin transport via diffusion (extracellular to periplasm) | Rifampin [extracellular space] <=> Rifampin [periplasm] | several | - | none (spontaneous) | -
Rifampin transport via TolC system | H+ [periplasm] + Rifampin [periplasm] => H+ [cytosol] + Rifampin [extracellular space] | several | - | WP_073179684.1 and WP_073179685.1 and WP_073179863.1 | -

Genes: WP_073177157.1, WP_073178418.1, WP_073176775.1, WP_073179684.1, WP_073179685.1, WP_073179863.1